A KEGG organism pathway
Organism: Saccharolobus solfataricus P2 (Prokaryotes > Archaea > Thermoproteota > Saccharolobus)
The steps and any description are KEGG's general ones. This genome's genes are matched to them by orthology.

Reactions
  trans-Cinnamate => cis-3-(3-Carboxyethenyl)-3,5-cyclohexadiene-1,2-diol. trans-Cinnamate + Oxygen + NADH + H+ <=> cis-3-(3-Carboxyethenyl)-3,5-cyclohexadiene-1,2-diol + NAD+ (R06783, EC 1.14.12.19). Catalysed by 3-phenylpropionate/trans-cinnamate dioxygenase ferredoxin reductase component: todA (SSO1225).
  Phenylacetic acid => Phenylacetyl-CoA. ATP + Phenylacetic acid + CoA <=> AMP + Diphosphate + Phenylacetyl-CoA (R02539, EC 6.2.1.30). Catalysed by phenylacetate-CoA ligase: SSO2627.
  5-Carboxy-2-pentenoyl-CoA => (3S)-3-Hydroxyadipyl-CoA. 5-Carboxy-2-pentenoyl-CoA + H2O <=> (3S)-3-Hydroxyadipyl-CoA (R06942, EC 4.2.1.17). Catalysed by enoyl-CoA hydratase: paaF-7 (SSO2624).
  (3S)-3-Hydroxyadipyl-CoA => 3-Oxoadipyl-CoA. (3S)-3-Hydroxyadipyl-CoA + NAD+ <=> 3-Oxoadipyl-CoA + NADH + H+ (R06941, EC 1.1.1.157). Catalysed by 3-hydroxybutyryl-CoA dehydrogenase: hdb-3 (SSO2996).
  Phenylpropanoate => cis-3-(Carboxy-ethyl)-3,5-cyclo-hexadiene-1,2-diol. Phenylpropanoate + Oxygen + NADH + H+ <=> cis-3-(Carboxy-ethyl)-3,5-cyclo-hexadiene-1,2-diol + NAD+ (R06782, EC 1.14.12.19). Catalysed by 3-phenylpropionate/trans-cinnamate dioxygenase ferredoxin reductase component: todA.
  Phenylacetyl-CoA => Phenylacetic acid. Phenylacetyl-CoA + H2O <=> Phenylacetic acid + CoA (R09840, EC 3.1.2.-). Catalysed by acyl-CoA thioesterase: paaI (SSO2622).
  Phenylpyruvate <=> L-Phenylalanine. L-Phenylalanine + 2-Oxoglutarate <=> Phenylpyruvate + L-Glutamate (R00694, EC 2.6.1.1, 2.6.1.9). Catalysed by aspartate aminotransferase: aspB-2 (SSO0897); histidinol-phosphate aminotransferase: hisC-like (SSO0448), hisC (SSO0592).
  2-Phenylacetamide => Phenylacetic acid. 2-Phenylacetamide + H2O <=> Phenylacetic acid + Ammonia (R02540, EC 3.5.1.4). Catalysed by amidase: gatA-3 (SSO2122).
  Phenethylamine <=> Phenylacetaldehyde. Phenethylamine + Oxygen + H2O <=> Phenylacetaldehyde + Ammonia + Hydrogen peroxide (R02613, EC 1.4.3.21). Catalysed by primary-amine oxidase: tynA (SSO1692).

Compounds on the reference map, across all species
Pyruvate; Acetyl-CoA; Succinate; L-Phenylalanine; L-Tyrosine; Acetaldehyde; Succinyl-CoA; Fumarate; Phenylpyruvate; trans-Cinnamate; Benzoyl-CoA; Phenylacetyl-CoA; 2-Hydroxy-2,4-pentadienoate; Phenylacetaldehyde; 4-Hydroxyphenylacetate; 3-(2-Hydroxyphenyl)propanoate; trans-2-Hydroxycinnamate; alpha-Oxo-benzeneacetic acid; 3-Oxoadipyl-CoA; D-Phenylalanine; 2-Phenylacetamide; 2-Hydroxy-3-phenylpropenoate; N-Acetyl-L-phenylalanine; 4-Hydroxy-2-oxopentanoate; 3-(2,3-Dihydroxyphenyl)propanoate; Phenylacetylglutamine; 2-Hydroxy-6-oxonona-2,4-diene-1,9-dioate; Phenethylamine; 3-Hydroxyphenylacetate; Phenylacetylglycine; Phenyllactate; Phenylpropanoate; 2-Hydroxyphenylacetate; Phenylethyl alcohol; 2,6-Dihydroxyphenylacetate; Phenylacetic acid; 3-(3-Hydroxyphenyl)propanoic acid; cis-3-(Carboxy-ethyl)-3,5-cyclo-hexadiene-1,2-diol; trans-3-Hydroxycinnamate; cis-3-(3-Carboxyethenyl)-3,5-cyclohexadiene-1,2-diol; trans-2,3-Dihydroxycinnamate; 2-Hydroxy-6-ketononatrienedioate; 5-Carboxy-2-pentenoyl-CoA; (3S)-3-Hydroxyadipyl-CoA; Phenylglyoxylyl-CoA; 3-Oxo-5,6-dehydrosuberyl-CoA; 3-Oxo-5,6-dehydrosuberyl-CoA semialdehyde; 2-Oxepin-2(3H)-ylideneacetyl-CoA; 2-(1,2-Epoxy-1,2-dihydrophenyl)acetyl-CoA

The pathway described above: Phenylalanine metabolism - Saccharolobus solfataricus P2
KEGG pathway sso00360
Class: Metabolism > Amino acid metabolism

Related pathways
  Glycolysis / Gluconeogenesis; Citrate cycle (TCA cycle); Tyrosine metabolism; Benzoate degradation; Phenylalanine, tyrosine and tryptophan biosynthesis; Styrene degradation
